Organism: Gilliamella apicola. Proteins placed by automatic annotation (unreviewed entries).

Member: 6-carboxytetrahydropterin synthase (EC 4.1.2.50). Genes: queD (DKK70_10665, A0A2V4E3J0)
  7,8-dihydroneopterin 3'-triphosphate + H2O = 6-carboxy-5,6,7,8-tetrahydropterin + triphosphate + acetaldehyde + 2 H(+) [RHEA:27966]
Member: 7-carboxy-7-deazaguanine synthase (EC 4.3.99.3). Genes: queE (DKK70_10670, A0A2V4DZR8)
  6-carboxy-5,6,7,8-tetrahydropterin + H(+) = 7-carboxy-7-carbaguanine + NH4(+) [RHEA:27974]
Member: 7-cyano-7-deazaguanine synthase (EC 6.3.4.20). Genes: queC (DKK70_10890, A0A2V4DZV4)
  7-carboxy-7-carbaguanine + NH4(+) + 2 ATP = 7-cyano-7-carbaguanine + 2 AMP + 2 diphosphate + 2 H(+) [RHEA:27982]

Pathway: 7-cyano-7-deazaguanine biosynthesis (purine metabolism) in Gilliamella apicola.
